Fatty acid biosynthesis in Aliiruegeria lutimaris

Class: Lipid metabolism. Proteins placed by automatic annotation (unreviewed entries).

Member: enoyl-[acyl-carrier-protein] reductase (NADH) (EC 1.3.1.9). Genes: SAMN04488026_10326 (A0A1G8ZFK0), SAMN04488026_106129 (A0A1G9G6A4)
  a 2,3-saturated acyl-[ACP] + NAD(+) = a (2E)-enoyl-[ACP] + NADH + H(+) [RHEA:10240]
Member: beta-ketoacyl-[acyl-carrier-protein] synthase III (EC 2.3.1.180). Genes: fabH (SAMN04488026_100460, A0A1G8LIX3)
  malonyl-[ACP] + acetyl-CoA + H(+) = 3-oxobutanoyl-[ACP] + CO2 + CoA [RHEA:12080]
Member: 3-hydroxyacyl-[acyl-carrier-protein] dehydratase (EC 4.2.1.59). Genes: SAMN04488026_106127 (A0A1G9G629)
  a (3R)-hydroxyacyl-[ACP] = a (2E)-enoyl-[ACP] + H2O [RHEA:13097]
Member: 3-oxoacyl-[acyl-carrier-protein] reductase (EC 1.1.1.100). Genes: SAMN04488026_1004125 (A0A1G8LRP5)
  a (3R)-hydroxyacyl-[ACP] + NADP(+) = a 3-oxoacyl-[ACP] + NADPH + H(+) [RHEA:17397]
Member: beta-ketoacyl-[acyl-carrier-protein] synthase I (EC 2.3.1.41); beta-ketoacyl-[acyl-carrier-protein] synthase II (EC 2.3.1.179). Genes: SAMN04488026_10395 (A0A1G9BBN9)
  a fatty acyl-[ACP] + malonyl-[ACP] + H(+) = a 3-oxoacyl-[ACP] + holo-[ACP] + CO2 [RHEA:22836]
  (9Z)-hexadecenoyl-[ACP] + malonyl-[ACP] + H(+) = 3-oxo-(11Z)-octadecenoyl-[ACP] + holo-[ACP] + CO2 [RHEA:55040]
Other members. Genes: SAMN04488026_1001112 (A0A1G8IRK0), acpP (SAMN04488026_1004124, A0A1G8LSZ4)
